198815.4 (emmamglass/ProbioticsAndWomensHealth): Nitrotoluene degradation
Organism: Vibrio superstes
4 reactions and 7 genes.
The model file names no subsystems; reactions are grouped by the subsystem or pathway that their identifiers have in BiGG, VMH, KEGG or MetaCyc, so a group may be only a fragment of its pathway.
Gene identifiers with a prefix, such as mgos:DIU38_024545, appear to be sequence matches in KEGG and can belong to other species.

1. rxn07804, EC 1.-.-.-
   Trinitrotoluene + 2 NADPH + 2 H+ <-> 4-Hydroxylamino-2,6-dinitrotoluene + H2O + 2 NADP  (cytosol)
   Genes: mgos:DIU38_024545 or vbr:A6E01_07785 or cui:AFK65_09925 or vbr:A6E01_15145 or vbr:A6E01_05190 or vbr:A6E01_08720

2. rxn07807, EC 1.-.-.-
   2 NADH + 2 H+ + Trinitrotoluene <-> H2O + 2 NAD + 4-Hydroxylamino-2,6-dinitrotoluene  (cytosol)
   Genes: mgos:DIU38_024545 or vbr:A6E01_07785 or cui:AFK65_09925 or vbr:A6E01_15145 or vbr:A6E01_05190 or vbr:A6E01_08720

3. rxn07832, EC 1.-.-.-
   2 NADH + 2 H+ + Trinitrotoluene <-> 2-Hydroxylamino-4,6-dinitrotoluene + H2O + 2 NAD  (cytosol)
   Genes: mgos:DIU38_024545 or vbr:A6E01_07785 or cui:AFK65_09925 or vbr:A6E01_15145 or vbr:A6E01_05190 or vbr:A6E01_08720

4. acetyl-CoA:2,4-diamino-6-nitrotoluene N-acetyltransferase, EC 2.3.1.5
   2,4-Diamino-6-nitrotoluene + Acetyl-CoA -> 4-Acetamido-2-amino-6-nitrotoluene + CoA  (cytosol)
   Genes: palb:EJC50_24400